AGORA2 Coprococcus eutactus ERR2221154: Pyrimidine synthesis
Organism: Coprococcus eutactus ERR2221154
12 reactions and 18 genes.

- 2 ATP + L-glutamine + H2O + Bicarbonate → 2 ADP + Carbamoyl phosphate + L-glutamate + 2 H+ + phosphate in the cytosol. Carbamoyl-Phosphate Synthase (Glutamine-Hydrolysing) (EC 6.3.5.5), encoded by (ERR2221154.contigs.RAST.CDS.2598 or ERR2221154.contigs.RAST.CDS.2557) and ERR2221154.contigs.RAST.CDS.2558. Rhea 18636; KEGG R00575; MetaNetX MNXR96485.
- L-aspartate + Carbamoyl phosphate → N-Carbamoyl-L-aspartate + H+ + phosphate in the cytosol. aspartate carbamoyltransferase (EC 2.1.3.2), encoded by ERR2221154.contigs.RAST.CDS.1154 or ERR2221154.contigs.RAST.CDS.1155. Rhea 20016; KEGG R01397; MetaNetX MNXR96080.
- (S)-dihydroorotate + H2O ⇌ N-Carbamoyl-L-aspartate + H+ in the cytosol. Dihydroorotase (EC 3.5.2.3), encoded by ERR2221154.contigs.RAST.CDS.1488. Rhea 24299; KEGG R01993; MetaNetX MNXR97428.
- ATP + L-glutamine + H2O + UTP → ADP + CTP + L-glutamate + 2 H+ + phosphate in the cytosol. CTP Synthase (Glutamine) (EC 6.3.4.2), encoded by ERR2221154.contigs.RAST.CDS.286. Rhea 26429; KEGG R00573; MetaNetX MNXR96945.
- (S)-dihydroorotate + Ubiquinone-8 → Orotate + Ubiquinol-8 in the cytosol. dihydoorotic acid dehydrogenase (quinone8) (EC 1.3.5.2), encoded by ERR2221154.contigs.RAST.CDS.1474 and ERR2221154.contigs.RAST.CDS.1475. MetaNetX MNXR68704.
- Orotate + 5-Phospho-alpha-D-ribose 1-diphosphate → Orotidine 5-phosphate + Diphosphate in the cytosol. Orotidine-5-phosphate pyrophosphate phosphoribosyltransferase (EC 2.4.2.10), encoded by ERR2221154.contigs.RAST.CDS.1473. MetaNetX MNXR69599.
- H+ + Orotidine 5-phosphate → CO2 + UMP in the cytosol. Orotidine-5-Phosphate Decarboxylase (EC 4.1.1.23), encoded by ERR2221154.contigs.RAST.CDS.1476. Rhea 11599; KEGG R00965; MetaNetX MNXR102190.
- (S)-dihydroorotate + Menaquinone 8 → Menaquinol 8 + Orotate in the cytosol. dihydroorotic acid (menaquinone-8) (EC 1.3.5.2), encoded by ERR2221154.contigs.RAST.CDS.1475 and ERR2221154.contigs.RAST.CDS.1474. MetaNetX MNXR26702.
- ATP + Uridine → ADP + H+ + UMP in the cytosol. Uridine Kinase (ATP:Uridine) (EC 2.7.1.213, 2.7.1.48), encoded by ERR2221154.contigs.RAST.CDS.1035. KEGG R00964; MetaNetX MNXR105162.
- GTP + Uridine → GDP + H+ + UMP in the cytosol. uridine kinase (GTP:Uridine) (EC 2.7.1.48), encoded by ERR2221154.contigs.RAST.CDS.1035. KEGG R00968; MetaNetX MNXR105163.
- ITP(3-) + Uridine → H+ + IDP(3-) + UMP in the cytosol. uridine kinase (ITP:Uridine) (EC 2.7.1.48), encoded by ERR2221154.contigs.RAST.CDS.1035. KEGG R00970; MetaNetX MNXR105164.
- alpha-D-Ribose 5-phosphate + uracil ⇌ H2O + Pseudouridine 5-phosphate in the cytosol. yUMP synthetase (EC 4.2.1.70), encoded by ((ERR2221154.contigs.RAST.CDS.325 or ERR2221154.contigs.RAST.CDS.2814) and ERR2221154.contigs.RAST.CDS.2269) or (ERR2221154.contigs.RAST.CDS.1629 and unknown genes and ERR2221154.contigs.RAST.CDS.2430 and ERR2221154.contigs.RAST.CDS.2388). MetaNetX MNXR70083.

Genes: ERR2221154.contigs.RAST.CDS.1154, ERR2221154.contigs.RAST.CDS.1155, ERR2221154.contigs.RAST.CDS.2598, ERR2221154.contigs.RAST.CDS.2557, ERR2221154.contigs.RAST.CDS.2558, ERR2221154.contigs.RAST.CDS.286, ERR2221154.contigs.RAST.CDS.1474, ERR2221154.contigs.RAST.CDS.1475, ERR2221154.contigs.RAST.CDS.1488, ERR2221154.contigs.RAST.CDS.1476, ERR2221154.contigs.RAST.CDS.1473, ERR2221154.contigs.RAST.CDS.1035, ERR2221154.contigs.RAST.CDS.325, ERR2221154.contigs.RAST.CDS.2814, ERR2221154.contigs.RAST.CDS.2269, ERR2221154.contigs.RAST.CDS.1629, ERR2221154.contigs.RAST.CDS.2430, ERR2221154.contigs.RAST.CDS.2388